Pathway: Glycolysis / Gluconeogenesis - Cupriavidus malaysiensis
KEGG pathway cup00010
Organism: Cupriavidus malaysiensis (Prokaryotes > Bacteria > Betaproteobacteria > Cupriavidus)
Derived from the reference map by orthology, which does not show that the pathway is active here.
Only part of this genome's gene assignments is listed here.
Class: Metabolism > Carbohydrate metabolism

## Gluconeogenesis, oxaloacetate => fructose-6P (module M00003, complete in this genome)
(1) Oxaloacetate => Phosphoenolpyruvate. GTP + Oxaloacetate <=> GDP + Phosphoenolpyruvate + CO2 (R00431, EC 4.1.1.32). Catalysed by phosphoenolpyruvate carboxykinase (GTP): BKK80_01025. Alternatively: ITP + Oxaloacetate <=> IDP + Phosphoenolpyruvate + CO2 (R00726, EC 4.1.1.32). Catalysed by phosphoenolpyruvate carboxykinase (GTP): BKK80_01025.
(2) Phosphoenolpyruvate <=> 2-Phospho-D-glycerate. 2-Phospho-D-glycerate <=> Phosphoenolpyruvate + H2O (R00658, EC 4.2.1.11). Catalysed by enolase 1/2/3: BKK80_08070.
(3) 2-Phospho-D-glycerate <=> 3-Phospho-D-glycerate (R01518, EC 5.4.2.11). Catalysed by 2,3-bisphosphoglycerate-dependent phosphoglycerate mutase: gpmA (BKK80_03410); 2,3-bisphosphoglycerate-dependent phosphoglycerate mutase: BKK80_04190.
(4) 3-Phospho-D-glycerate <=> 3-Phospho-D-glyceroyl phosphate. ATP + 3-Phospho-D-glycerate <=> ADP + 3-Phospho-D-glyceroyl phosphate (R01512, EC 2.7.2.3). Catalysed by phosphoglycerate kinase: BKK80_04775.
(5) 3-Phospho-D-glyceroyl phosphate <=> D-Glyceraldehyde 3-phosphate. D-Glyceraldehyde 3-phosphate + Orthophosphate + NAD+ <=> 3-Phospho-D-glyceroyl phosphate + NADH + H+ (R01061, EC 1.2.1.12). Catalysed by glyceraldehyde 3-phosphate dehydrogenase (phosphorylating): BKK80_10695, BKK80_18135.
(6) D-Glyceraldehyde 3-phosphate <=> Glycerone phosphate (R01015, EC 5.3.1.1). Catalysed by triosephosphate isomerase (TIM): BKK80_07220.
(7) Glycerone phosphate + D-Glyceraldehyde 3-phosphate <=> D-Fructose 1,6-bisphosphate. D-Fructose 1,6-bisphosphate <=> Glycerone phosphate + D-Glyceraldehyde 3-phosphate (R01068, EC 4.1.2.13). Catalysed by fructose-bisphosphate aldolase, class I: BKK80_30420; fructose-bisphosphate aldolase, class II: BKK80_04785.
(8) D-Fructose 1,6-bisphosphate => D-Fructose 6-phosphate. D-Fructose 1,6-bisphosphate + H2O <=> D-Fructose 6-phosphate + Orthophosphate (R00762, EC 3.1.3.11). Catalysed by fructose-1,6-bisphosphatase I: BKK80_06970.

## Pyruvate oxidation, pyruvate => acetyl-CoA (module M00307, complete in this genome)
(1) Pyruvate + Thiamin diphosphate => 2-(alpha-Hydroxyethyl)thiamine diphosphate. Pyruvate + Thiamin diphosphate <=> 2-(alpha-Hydroxyethyl)thiamine diphosphate + CO2 (R00014, EC 1.2.4.1). Catalysed by pyruvate dehydrogenase E1 component: BKK80_13125.
(2) 2-(alpha-Hydroxyethyl)thiamine diphosphate + Enzyme N6-(lipoyl)lysine <=> [Dihydrolipoyllysine-residue acetyltransferase] S-acetyldihydrolipoyllysine + Thiamin diphosphate (R03270, EC 1.2.4.1). Catalysed by pyruvate dehydrogenase E1 component: BKK80_13125.
(3) [Dihydrolipoyllysine-residue acetyltransferase] S-acetyldihydrolipoyllysine <=> Acetyl-CoA + Enzyme N6-(dihydrolipoyl)lysine. Acetyl-CoA + Enzyme N6-(dihydrolipoyl)lysine <=> CoA + [Dihydrolipoyllysine-residue acetyltransferase] S-acetyldihydrolipoyllysine (R02569, EC 2.3.1.12). Catalysed by pyruvate dehydrogenase E2 component (dihydrolipoyllysine-residue acetyltransferase): BKK80_13120, BKK80_20765, BKK80_31525.
* Alternative to steps 1-3: Pyruvate => Acetyl-CoA. Pyruvate + CoA + NAD+ <=> Acetyl-CoA + CO2 + NADH + H+ (R00209, EC 1.2.1.104). Catalysed by pyruvate dehydrogenase E1 component: BKK80_13125; dihydrolipoyl dehydrogenase: BKK80_13110, BKK80_14555, BKK80_29170, BKK80_31530; pyruvate dehydrogenase E2 component (dihydrolipoyllysine-residue acetyltransferase): BKK80_13120, BKK80_20765, BKK80_31525.
(4) Enzyme N6-(dihydrolipoyl)lysine <=> Enzyme N6-(lipoyl)lysine. Enzyme N6-(dihydrolipoyl)lysine + NAD+ <=> Enzyme N6-(lipoyl)lysine + NADH + H+ (R07618, EC 1.8.1.4). Catalysed by dihydrolipoyl dehydrogenase: BKK80_13110, BKK80_14555, BKK80_29170, BKK80_31530.

## Glycolysis (Embden-Meyerhof pathway), glucose => pyruvate (module M00001, partly present)
(1) alpha-D-Glucose => alpha-D-Glucose 6-phosphate. ATP + alpha-D-Glucose <=> ADP + alpha-D-Glucose 6-phosphate (R01786, EC 2.7.1.2). Catalysed by glucokinase: BKK80_19990.
(2) alpha-D-Glucose 6-phosphate <=> D-Fructose 6-phosphate (R13199, EC 5.3.1.9). Catalysed by glucose-6-phosphate isomerase: BKK80_11645, BKK80_31090.
(3) D-Fructose 6-phosphate => D-Fructose 1,6-bisphosphate. Reaction R00756 or R05805.
(4) D-Fructose 1,6-bisphosphate <=> Glycerone phosphate + D-Glyceraldehyde 3-phosphate. Reaction R01068 (BKK80_30420, BKK80_04785), as in step 7 of module M00003.
(5) Glycerone phosphate <=> D-Glyceraldehyde 3-phosphate. Reaction R01015 (BKK80_07220), as in step 6 of module M00003.
(6) D-Glyceraldehyde 3-phosphate <=> 3-Phospho-D-glyceroyl phosphate. Reaction R01061 (BKK80_10695, BKK80_18135), as in step 5 of module M00003.
(7) 3-Phospho-D-glyceroyl phosphate <=> 3-Phospho-D-glycerate. Reaction R01512 (BKK80_04775), as in step 4 of module M00003.
(8) 3-Phospho-D-glycerate <=> 2-Phospho-D-glycerate. Reaction R01518 (gpmA, BKK80_04190), as in step 3 of module M00003.
(9) 2-Phospho-D-glycerate <=> Phosphoenolpyruvate. Reaction R00658 (BKK80_08070), as in step 2 of module M00003.
(10) Phosphoenolpyruvate => Pyruvate. ATP + Pyruvate <=> ADP + Phosphoenolpyruvate (R00200, EC 2.7.1.40). Catalysed by pyruvate kinase: BKK80_00400, BKK80_04780, BKK80_21535.

## Further reactions
* beta-D-Glucose => beta-D-Glucose 6-phosphate. ATP + beta-D-Glucose <=> ADP + beta-D-Glucose 6-phosphate (R01600, EC 2.7.1.2). Catalysed by glucokinase: BKK80_19990.
* alpha-D-Glucose 6-phosphate <=> beta-D-Glucose 6-phosphate (R02739, EC 5.3.1.9). Catalysed by glucose-6-phosphate isomerase: BKK80_11645, BKK80_31090.
* alpha-D-Glucose 6-phosphate <=> beta-D-Fructose 6-phosphate (R02740, EC 5.3.1.9). Catalysed by glucose-6-phosphate isomerase: BKK80_11645, BKK80_31090.
* Pyruvate <=> Phosphoenolpyruvate. ATP + Pyruvate + H2O <=> AMP + Phosphoenolpyruvate + Orthophosphate (R00199, EC 2.7.9.2). Catalysed by pyruvate, water dikinase: BKK80_10115.
* Acetyl-CoA => Acetate. ATP + Acetate + CoA <=> ADP + Acetyl-CoA + Orthophosphate (R00229, EC 6.2.1.13). Catalysed by acetate---CoA ligase (ADP-forming): BKK80_05215, BKK80_26560, BKK80_33445.
* Acetate => Acetyl-CoA. ATP + Acetate + CoA <=> AMP + Diphosphate + Acetyl-CoA (R00235, EC 6.2.1.1). Catalysed by acetyl-CoA synthetase: BKK80_08100, BKK80_15405, BKK80_22745, BKK80_25330.
* Acetaldehyde <=> Acetate. Acetaldehyde + NAD+ + H2O <=> Acetate + NADH + H+ (R00710, EC 1.2.1.3). Catalysed by aldehyde dehydrogenase (NAD+): BKK80_06165, BKK80_10510.
* Acetaldehyde <=> Acetate. Acetaldehyde + NADP+ + H2O <=> Acetate + NADPH + H+ (R00711, EC 1.2.1.-). Catalysed by aldehyde dehydrogenase: BKK80_28095.
* Ethanol <=> Acetaldehyde. Ethanol + NAD+ <=> Acetaldehyde + NADH + H+ (R00754, EC 1.1.1.1). Catalysed by S-(hydroxymethyl)glutathione dehydrogenase / alcohol dehydrogenase: BKK80_23490, BKK80_25460, BKK80_32880; alcohol dehydrogenase, propanol-preferring: BKK80_15350, BKK80_31200.
* D-Glucose 1-phosphate <=> alpha-D-Glucose 6-phosphate (R00959, EC 5.4.2.2). Catalysed by phosphomannomutase / phosphoglucomutase: BKK80_05555, BKK80_16915.
* Ethanol => Acetaldehyde. Ethanol + Ubiquinone <=> Acetaldehyde + Ubiquinol (R09479, EC 1.1.5.5). Catalysed by alcohol dehydrogenase (quinone), cytochrome c subunit: BKK80_11100, BKK80_20455.

## Modules complete in this genome
* Glycolysis, core module involving three-carbon compounds (M00002)
* Gluconeogenesis, oxaloacetate => fructose-6P (M00003)
* Pyruvate oxidation, pyruvate => acetyl-CoA (M00307)
